MapMan bin: Protein homeostasis > ubiquitin-proteasome system > 26S proteasome > 19S regulatory particle > lid subcomplex > regulatory component RPN5
Species: Marchantia polymorpha
Database: MapMan bin assignment (MapMan store resource 538)
Identifier: 19.2.5.2.2.2
Parent bin: Protein homeostasis > ubiquitin-proteasome system > 26S proteasome > 19S regulatory particle > lid subcomplex

Genes assigned to this bin (1):
- mapoly0173s0007
